A KEGG organism pathway
Organism: Thauera aromatica (Prokaryotes > Bacteria > Betaproteobacteria > Thauera)
Derived from the reference map by orthology, which does not show that the pathway is active here.

## Reaction sequence 1
Step 1: UMP <=> UDP. ATP + UMP <=> ADP + UDP (R00158, EC 2.7.4.22). Catalysed by uridylate kinase: Tharo_2065.
Step 2: UDP <=> UTP. ATP + UDP <=> ADP + UTP (R00156, EC 2.7.4.6). Catalysed by nucleoside-diphosphate kinase: Tharo_0987.
Step 3: UTP => CTP. ATP + UTP + Ammonia <=> ADP + Orthophosphate + CTP (R00571, EC 6.3.4.2). Catalysed by CTP synthase: Tharo_1326. Alternatively: ATP + UTP + L-Glutamine + H2O <=> ADP + Orthophosphate + CTP + L-Glutamate (R00573, EC 6.3.4.2). Catalysed by CTP synthase: Tharo_1326.
Step 4: CTP <=> CDP. ATP + CDP <=> ADP + CTP (R00570, EC 2.7.4.6). Catalysed by nucleoside-diphosphate kinase: Tharo_0987.

## Reaction sequence 2
Step 1: L-Glutamine => Carbamoyl phosphate. 2 ATP + L-Glutamine + HCO3- + H2O <=> 2 ADP + Orthophosphate + L-Glutamate + Carbamoyl phosphate (R00575, EC 6.3.5.5). Catalysed by carbamoyl-phosphate synthase large subunit: Tharo_1893; carbamoyl-phosphate synthase small subunit: Tharo_1892.
Step 2: Carbamoyl phosphate => N-Carbamoyl-L-aspartate. Carbamoyl phosphate + L-Aspartate <=> Orthophosphate + N-Carbamoyl-L-aspartate (R01397, EC 2.1.3.2). Catalysed by aspartate carbamoyltransferase catalytic subunit: Tharo_0479.
Step 3: N-Carbamoyl-L-aspartate <=> (S)-Dihydroorotate. (S)-Dihydroorotate + H2O <=> N-Carbamoyl-L-aspartate (R01993, EC 3.5.2.3). Catalysed by dihydroorotase: Tharo_0478, Tharo_0913.
Step 4: (S)-Dihydroorotate <=> Orotate. (S)-Dihydroorotate + Quinone <=> Orotate + Hydroquinone (R01868, EC 1.3.5.2). Catalysed by dihydroorotate dehydrogenase: Tharo_1766.
Step 5: Orotate + 5-Phospho-alpha-D-ribose 1-diphosphate <=> Orotidine 5'-phosphate. Orotidine 5'-phosphate + Diphosphate <=> Orotate + 5-Phospho-alpha-D-ribose 1-diphosphate (R01870, EC 2.4.2.10). Catalysed by orotate phosphoribosyltransferase: Tharo_2990.
Step 6: Orotidine 5'-phosphate => UMP. Orotidine 5'-phosphate <=> UMP + CO2 (R00965, EC 4.1.1.23). Catalysed by orotidine-5'-phosphate decarboxylase: Tharo_0814.

## Reaction sequence 3
Step 1: UDP => dUDP. dUDP + Thioredoxin disulfide + H2O <=> Thioredoxin + UDP (R02018, EC 1.17.4.1). Catalysed by ribonucleoside-diphosphate reductase alpha chain: Tharo_2258.
Step 2: dUDP <=> dUTP. ATP + dUDP <=> ADP + dUTP (R02331, EC 2.7.4.6). Catalysed by nucleoside-diphosphate kinase: Tharo_0987.
Step 3: dUTP => dUMP. dUTP + H2O <=> dUMP + Diphosphate (R02100, EC 3.6.1.23). Catalysed by dUTP diphosphatase: Tharo_2313.
Step 4: dUMP => dTMP. dUMP + 5,10-Methylenetetrahydrofolate <=> Dihydrofolate + dTMP (R02101, EC 2.1.1.45). Catalysed by thymidylate synthase: Tharo_1575.
Step 5: dTMP => dTDP. ATP + dTMP <=> ADP + dTDP (R02094, EC 2.7.4.9). Catalysed by dTMP kinase: Tharo_1505.
Step 6: dTDP <=> dTTP. ATP + dTDP <=> ADP + dTTP (R02093, EC 2.7.4.6). Catalysed by nucleoside-diphosphate kinase: Tharo_0987.

## Reaction sequence 4
Step 1: ADP => dADP. dADP + Thioredoxin disulfide + H2O <=> Thioredoxin + ADP (R02017, EC 1.17.4.1). Catalysed by ribonucleoside-diphosphate reductase alpha chain: Tharo_2258.
Step 2: dADP => dATP. ATP + dADP <=> ADP + dATP (R01137, EC 2.7.4.6). Catalysed by nucleoside-diphosphate kinase: Tharo_0987.
Step 3: New starting compound: GDP => dGDP. dGDP + Thioredoxin disulfide + H2O <=> GDP + Thioredoxin (R02019, EC 1.17.4.1). Catalysed by ribonucleoside-diphosphate reductase alpha chain: Tharo_2258.
Step 4: dGDP => dGTP. ATP + dGDP <=> ADP + dGTP (R01857, EC 2.7.4.6). Catalysed by nucleoside-diphosphate kinase: Tharo_0987.
Step 5: New starting compound: CDP => dCDP. dCDP + Thioredoxin disulfide + H2O <=> Thioredoxin + CDP (R02024, EC 1.17.4.1). Catalysed by ribonucleoside-diphosphate reductase alpha chain: Tharo_2258.
Step 6: dCDP <=> dCTP. ATP + dCDP <=> ADP + dCTP (R02326, EC 2.7.4.6). Catalysed by nucleoside-diphosphate kinase: Tharo_0987.
Step 7: New starting compound: UDP => dUDP. Reaction R02018 (Tharo_2258), as in step 1 of reaction sequence 3.
Step 8: dUDP <=> dUTP. Reaction R02331 (Tharo_0987), as in step 2 of reaction sequence 3.

## Further reactions
* Uracil => UMP. UMP + Diphosphate <=> Uracil + 5-Phospho-alpha-D-ribose 1-diphosphate (R00966, EC 2.4.2.9). Catalysed by pyrimidine operon attenuation protein / uracil phosphoribosyltransferase: Tharo_0480, Tharo_1040.
* UMP => Uridine. UMP + H2O <=> Uridine + Orthophosphate (R00963, EC 3.1.3.5). Catalysed by 5'/3'-nucleotidase: Tharo_1231.
* Uridine <=> Uracil. Uridine + Orthophosphate <=> Uracil + alpha-D-Ribose 1-phosphate (R01876, EC 2.4.2.2). Catalysed by purine/pyrimidine-nucleoside phosphorylase: Tharo_1693.
* dUMP => dUDP. ATP + dUMP <=> ADP + dUDP (R02098, EC 2.7.4.9). Catalysed by dTMP kinase: Tharo_1505.
* dUMP => Deoxyuridine. dUMP + H2O <=> Deoxyuridine + Orthophosphate (R02102, EC 3.1.3.5). Catalysed by 5'/3'-nucleotidase: Tharo_1231.
* Deoxyuridine <=> Uracil. Deoxyuridine + Orthophosphate <=> Uracil + 2-Deoxy-D-ribose 1-phosphate (R02484, EC 2.4.2.4). Catalysed by thymidine phosphorylase: Tharo_0662, Tharo_0774.
* dTMP => Thymidine. dTMP + H2O <=> Thymidine + Orthophosphate (R01569, EC 3.1.3.5). Catalysed by 5'/3'-nucleotidase: Tharo_1231.
* Thymidine <=> Thymine + 2-Deoxy-D-ribose 1-phosphate. Thymidine + Orthophosphate <=> Thymine + 2-Deoxy-D-ribose 1-phosphate (R01570, EC 2.4.2.2, 2.4.2.4). Catalysed by thymidine phosphorylase: Tharo_0662, Tharo_0774; purine/pyrimidine-nucleoside phosphorylase: Tharo_1693.
* dTTP => dTMP. dTTP + H2O <=> dTMP + Diphosphate (R11323, EC 3.6.1.-). Catalysed by nucleoside triphosphate pyrophosphatase: Tharo_3193.
* UTP => UMP. UTP + H2O <=> UMP + Diphosphate (R00662, EC 3.6.1.-). Catalysed by nucleoside triphosphate pyrophosphatase: Tharo_3193; UTP pyrophosphatase: Tharo_0019.
* CTP => CMP. CTP + H2O <=> CMP + Diphosphate (R00515, EC 3.6.1.-). Catalysed by nucleoside triphosphate pyrophosphatase: Tharo_3193.
* Cytosine <=> Cytidine. Cytidine + Orthophosphate <=> Cytosine + alpha-D-Ribose 1-phosphate (R02296, EC 2.4.2.2). Catalysed by purine/pyrimidine-nucleoside phosphorylase: Tharo_1693.
* CMP => Cytidine. CMP + H2O <=> Cytidine + Orthophosphate (R00511, EC 3.1.3.5). Catalysed by 5'/3'-nucleotidase: Tharo_1231.
* dCMP => Deoxycytidine. dCMP + H2O <=> Deoxycytidine + Orthophosphate (R01664, EC 3.1.3.5). Catalysed by 5'/3'-nucleotidase: Tharo_1231.
* 2'-Deoxy-5-hydroxymethylcytidine-5'-diphosphate => 2'-Deoxy-5-hydroxymethylcytidine-5'-triphosphate. 2'-Deoxy-5-hydroxymethylcytidine-5'-diphosphate + ATP <=> 2'-Deoxy-5-hydroxymethylcytidine-5'-triphosphate + ADP (R00139, EC 2.7.4.6). Catalysed by nucleoside-diphosphate kinase: Tharo_0987.
* dCTP => dUTP. dCTP + H2O <=> dUTP + Ammonia (R02325, EC 3.5.4.13). Catalysed by dCTP deaminase: Tharo_1572.
* 3'-UMP => Uridine. 3'-UMP + H2O <=> Uridine + Orthophosphate (R01877, EC 3.1.3.6). Catalysed by 5'/3'-nucleotidase: Tharo_1231.
* 3'-CMP => Cytidine. 3'-CMP + H2O <=> Cytidine + Orthophosphate (R02370, EC 3.1.3.6). Catalysed by 5'/3'-nucleotidase: Tharo_1231.

## Compounds on the reference map, across all species
UDP; DNA; RNA; CMP; CTP; L-Glutamine; UTP; Urea; beta-Alanine; UMP; Uracil; CDP; 5-Phospho-alpha-D-ribose 1-diphosphate; Carbamoyl phosphate; Thymine; Thymidine; 3-Oxopropanoate; dCMP; Orotate; Uridine; (S)-Dihydroorotate; dTDP; dTMP; dUMP; Cytosine; Malonate; 5,6-Dihydrouracil; N-Carbamoyl-L-aspartate; dCTP; dTTP; dUTP; Cytidine; Deoxyuridine; 2-Deoxy-D-ribose 1-phosphate; dCDP; Barbiturate; Deoxycytidine; 3',5'-Cyclic CMP; 3-Hydroxypropanoate; Orotidine 5'-phosphate; Pseudouridine 5'-phosphate; (R)-3-Amino-2-methylpropanoate; dUDP; 3'-UMP; Carbamate; Pseudouridine; Methylmalonate; 2',3'-Cyclic CMP; 2',3'-Cyclic UMP; 5-Methylcytosine; 3-Ureidopropionate; 5-Hydroxymethyldeoxycytidylate; 5-Methylbarbiturate; 3'-CMP; P1,P4-Bis(5'-uridyl) tetraphosphate; 2'-Deoxy-5-hydroxymethylcytidine-5'-diphosphate; 2'-Deoxy-5-hydroxymethylcytidine-5'-triphosphate; 3-Oxo-3-ureidopropanoate; (Z)-3-Ureidoacrylate peracid; (Z)-3-Peroxyaminoacrylate; Aminoacrylate; Ureidoacrylate; 3-Oxo-3-ureidoisobutyrate; (R)-5,6-Dihydrothymine; (R)-3-Ureidoisobutyrate; 3',5'-Cyclic UMP

This pathway is Pyrimidine metabolism - Thauera aromatica.
KEGG pathway tak00240
Class: Metabolism > Nucleotide metabolism

## Modules complete in this genome
* Pyrimidine ribonucleotide biosynthesis, UMP => UDP/UTP,CDP/CTP (M00052)

## Related pathways
* Pentose phosphate pathway; Arginine biosynthesis; Alanine, aspartate and glutamate metabolism; Valine, leucine and isoleucine degradation; beta-Alanine metabolism
